Solute transport > channels > CorA family > metal cation transporter (MRS/MGT)
Olea europaea, MapMan bin assignment (PLAZA 5.0)

Identifier: 24.3.3.1
Parent bin: Solute transport > channels > CorA family

Genes assigned to this bin (13):
Oeu010759.1, Oeu051566.1, Oeu020737.2, Oeu000124.2, Oeu038459.1, Oeu023505.1, Oeu032606.1, Oeu004586.1, Oeu004563.2, Oeu003589.1, Oeu036674.1, Oeu018170.1, Oeu026994.1
